# Vesicle trafficking > post-Golgi trafficking > clathrin coated vesicle (CCV) machinery > AP-4 vacuole cargo adaptor complex > medium subunit mu (AP4M)

Organism: Tarenaya hassleriana
Source: MapMan bin assignment (PLAZA 5.0)

Genes assigned to this bin (1):
- THA.LOC104801702

Identifier: 22.3.1.5.3
Parent bin: Vesicle trafficking > post-Golgi trafficking > clathrin coated vesicle (CCV) machinery > AP-4 vacuole cargo adaptor complex
